One subsystem of EMBL GEMs Desulfonatronospira thiodismutans ASO3 1, a genome-scale metabolic model of Desulfonatronospira thiodismutans ASO3 1: 58 reactions and 48 genes.
The model file names no subsystems; reactions are grouped by the subsystem or pathway that their identifiers have in BiGG, VMH, KEGG or MetaCyc, so a group may be only a fragment of its pathway.

reaction | equation | compartment | EC | gene rule | PMID
2hh24dd hydratase | H2O + 2-Hydroxyhepta-2-4-dienedioate => 2,4-Dihydroxyhept-2-enedioate | cytosol | - | WP_083803943.1 | -
2,4-dihydroxyhept-2-ene-1,7-dioic acid aldolase | 2,4-Dihydroxyhept-2-enedioate => Pyruvate + Succinic semialdehyde | cytosol | 4.1.2.52 | - | -
Arabinose-5-phosphate isomerase | D-Ribulose 5-phosphate <=> D-Arabinose 5-phosphate | cytosol | 5.3.1.13 | WP_008868871.1 or WP_008871163.1 | -
Acetaldehyde:ferredoxin oxidoreductase | Acetaldehyde + H2O + Ferredoxin (oxidized form 4:2) => Acetate + 3 H+ + Ferredoxin (reduced form 4:2) | cytosol | - | WP_008870296.1 | -
Butyraldehyde:ferredoxin oxidoreductase | Butanal + H2O + Ferredoxin (oxidized form 4:2) <=> Butyrate (n-C4:0) + 3 H+ + Ferredoxin (reduced form 4:2) | cytosol | - | WP_008870296.1 | -
Pyruvate synthase | 2-Oxobutanoate + CoA + Ferredoxin (oxidized form 4:2) <=> CO2 + H+ + Propanoyl-CoA + Ferredoxin (reduced form 4:2) | cytosol | - | WP_008871637.1 and WP_008871638.1 and WP_008871639.1 and WP_008871640.1 | -
4-methyl-2-oxopentaoate dehydrogenase (ferredoxin) | 4-Methyl-2-oxopentanoate + CoA + Ferredoxin (oxidized form 4:2) <=> CO2 + H+ + Isovaleryl-CoA + Ferredoxin (reduced form 4:2) | cytosol | - | WP_008871637.1 and WP_008871638.1 and WP_008871639.1 and WP_008871640.1 | -
3-methyl-2-oxobutanoate dehydrogenase (ferredoxin) | 3-Methyl-2-oxobutanoate + CoA + Ferredoxin (oxidized form 4:2) <=> CO2 + H+ + Isobutyryl-CoA + Ferredoxin (reduced form 4:2) | cytosol | - | WP_008871637.1 and WP_008871638.1 and WP_008871639.1 and WP_008871640.1 | -
3-methyl-2-oxopentanoate dehydrogenase (ferredoxin) | (S)-3-Methyl-2-oxopentanoate + CoA + Ferredoxin (oxidized form 4:2) <=> CO2 + H+ + 2-Methylbutanoyl-CoA + Ferredoxin (reduced form 4:2) | cytosol | - | WP_008871637.1 and WP_008871638.1 and WP_008871639.1 and WP_008871640.1 | -
3-oxoacid CoA-transferase (Succinyl-CoA: 3-methylbutanoate) | Succinyl-CoA + 3-Methylbutanoic acid <=> Succinate + Isovaleryl-CoA | cytosol | - | - | -
Phosphate acetyltransferase | Phosphate + Propanoyl-CoA => CoA + Propanoyl phosphate | cytosol | 2.3.1.8 | WP_008868639.1 | -
Propionate kinase | ADP + Propanoyl phosphate <=> ATP + Propionate (n-C3:0) | cytosol | 2.7.2.15 | WP_008868640.1 | -
Acetate-CoA ligase (ADP-forming) | ATP + CoA + Propionate (n-C3:0) => ADP + Phosphate + Propanoyl-CoA | cytosol | 6.2.1.13 | WP_008871470.1 | -
N-acetylmuramate 6-phosphate hydrolase | N-acetylmuramate 6-phosphate + H2O => N-Acetyl-D-glucosamine 6-phosphate + D-Lactate | cytosol | 4.2.1.126 | - | -
Alcohol dehydrogenase (methanol) | Methanol + NAD+ <=> Formaldehyde + H+ + NADH | cytosol | 1.1.1.244 | WP_008870284.1 | -
Alcohol dehydrogenase (glycerol) | D-Glyceraldehyde + H+ + NADH <=> Glycerol + NAD+ | cytosol | 1.1.1.72 | WP_008870287.1 | -
Alcohol dehydrogenase (butanol) | NAD+ + Butanol <=> Butanal + H+ + NADH | cytosol | 1.1.1, 1.1.1.- | WP_008870284.1 or WP_008870287.1 | -
Altronate hydrolase | D-Altronate => 2-Dehydro-3-deoxy-D-gluconate + H2O | cytosol | 4.2.1.7 | WP_008871759.1 | -
L-fucose isomerase | D Arabinose <=> D-Ribulose | cytosol | 5.3.1.3 | WP_040418052.1 | -
Arginine deiminase | L-Arginine + H2O => L-Citrulline + Ammonium | cytosol | 3.5.3.6 | WP_008868495.1 | -
3,5-cyclic-nucleotide phosphodiesterase | H2O + Cyclic diguanosine monophosphate => H+ + 5-Phosphoguanylyl(3->5)guanosine | cytosol | - | WP_008868365.1 or WP_008869457.1 or WP_008870202.1 or WP_008870421.1 or WP_008870982.1 or WP_008870994.1 or WP_008871618.1 or WP_050775210.1 or WP_083804006.1 | -
Diacetylchitobiose-6-phosphate hydrolase | Diacetylchitobiose-6-phosphate + H2O => N-Acetyl-D-glucosamine + N-Acetyl-D-glucosamine 6-phosphate | cytosol | - | - | -
Beta-fructofuranosidase | H2O + Sucrose 6-phosphate => D-Fructose + D-Glucose 6-phosphate | cytosol | 3.2.1.26 | - | -
Hexokinase (D-fructose:ATP) | ATP + D-Fructose => ADP + D-Fructose 6-phosphate + H+ | cytosol | 2.7.1.4 | WP_008869129.1 | -
Phosphoglucomutase | D-Glucose 1-phosphate <=> D-Glucose 6-phosphate | cytosol | 5.4.2.5 | WP_008870860.1 | -
Glycerol-3-phosphate dehydrogenase (NADP) | Glycerol 3-phosphate + NADP+ <=> Dihydroxyacetone phosphate + H+ + NADPH | cytosol | 1.1.1.94 | WP_008869948.1 | -
Glucuronate isomerase (D-galacturonate) | D-Galacturonate <=> D-Tagaturonate | cytosol | 5.3.1.12 | - | -
Tagaturonate reductase | D-Altronate + NAD+ <=> H+ + NADH + D-Tagaturonate | cytosol | 1.1.1.58 | - | -
Hydroxypyruvate isomerase | Hydroxypyruvate <=> 2-Hydroxy-3-oxopropanoate | cytosol | 5.3.1.22 | - | -
Tartronate semialdehyde reductase | 2-Hydroxy-3-oxopropanoate + H+ + NADH <=> (R)-Glycerate + NAD+ | cytosol | 1.1.1.60 | WP_008869495.1 | -
Hydroxypyruvate reductase (NADH) | H+ + Hydroxypyruvate + NADH => (R)-Glycerate + NAD+ | cytosol | 1.1.1.81 | WP_008869070.1 | -
Ketoinositol reductase | Myo-Inositol + NADP+ <=> H+ + NADPH + 2-Inosose | cytosol | - | WP_008868437.1 | -
Lacaldehyde reductase (S-propane-1,2-diol forming) | H+ + L-Lactaldehyde + NADH <=> (S)-Propane-1,2-diol + NAD+ | cytosol | 1.1.1.77 | WP_008871751.1 | -
2-methylcitrate dehydratase | 2-Methylcitrate => Cis-2-Methylaconitate + H2O | cytosol | 4.2.1.79 | - | -
2-methylisocitrate dehydratase | Cis-2-Methylaconitate + H2O <=> Methylisocitrate | cytosol | 4.2.1.99 | WP_008870609.1 | -
Phenylacetate-CoA ligase | ATP + CoA + Phenylacetic acid => AMP + Phenylacetyl-CoA + Diphosphate | cytosol | 6.2.1.30 | WP_008868350.1 or WP_008870880.1 | -
Phosphoglycolate phosphatase | 2-Phosphoglycolate + H2O => Glycolate + Phosphate | cytosol | 3.1.3.18 | WP_008868590.1 | -
Glycolate oxidase | Glycolate + Menaquinone 8 => Glyoxylate + Menaquinol 8 | cytosol | - | WP_008868637.1 and WP_008868638.1 | -
Glycine transaminase | L-Glutamate + Glyoxylate => 2-Oxoglutarate + Glycine | cytosol | 2.6.1.44 | WP_008869071.1 | -
Phosphomannomutase | D-Mannose 1-phosphate <=> D-Mannose 6-phosphate | cytosol | 5.4.2.8 | WP_008868732.1 | -
Propanal:ferredoxin oxidoreductase | H2O + Propanal + Ferredoxin (oxidized form 4:2) => 3 H+ + Propionate (n-C3:0) + Ferredoxin (reduced form 4:2) | cytosol | - | WP_008870296.1 | -
UDPglucose 4-epimerase | UDPglucose <=> UDPgalactose | cytosol | 5.1.3.2 | WP_008868424.1 or WP_008868429.1 or WP_008869406.1 or WP_008869550.1 | -
L-xylulokinase | ATP + L-Xylulose => ADP + H+ + L-Xylulose 5-phosphate | cytosol | 2.7.1.53 | - | -
L-xylulose 5-phosphate 3-epimerase | L-Xylulose 5-phosphate => L-Ribulose 5-phosphate | cytosol | 5.1.3.22 | - | -
L-ribulose-phosphate 4-epimerase | L-Ribulose 5-phosphate <=> D-Xylulose 5-phosphate | cytosol | 5.1.3.4 | WP_008870601.1 | -
Amylomaltase (maltotriose) | Maltose + Maltotriose => D-Glucose + Maltotetraose | cytosol | 2.4.1.25 | WP_008869866.1 | -
Amylomaltase (maltotetraose) | Maltose + Maltotetraose => D-Glucose + Maltopentaose | cytosol | 2.4.1.25 | WP_008869866.1 | -
Amylomaltase (maltopentaose) | Maltose + Maltopentaose => D-Glucose + Maltohexaose | cytosol | 2.4.1.25 | WP_008869866.1 | -
Amylomaltase (maltohexaose) | Maltose + Maltohexaose => D-Glucose + Maltoheptaose | cytosol | 2.4.1.25 | WP_008869866.1 | -
Maltooligosyltrehalose synthase (maltoheptaose) | Maltoheptaose => Maltopentaosyltrehalose | cytosol | - | WP_008870197.1 | -
Maltooligosyltrehalose trehalohydrolase (maltopentaosyltrehalose) | H2O + Maltopentaosyltrehalose => Maltopentaose + Trehalose | cytosol | - | WP_008870200.1 | -
Maltooligosyltrehalose synthase (maltopentaose) | Maltopentaose => Maltotriosyltrehalose | cytosol | - | WP_008870197.1 | -
Maltooligosyltrehalose trehalohydrolase (maltotriosyltrehalose) | H2O + Maltotriosyltrehalose => Maltotriose + Trehalose | cytosol | - | WP_008870200.1 | -
Maltose trehalose isomerase | Trehalose <=> Maltose | cytosol | 5.4.99.16 | - | -
Maltooligosyltrehalose synthase (maltohexaose) | Maltohexaose => Maltotetraosyltrehalose | cytosol | - | WP_008870197.1 | -
Maltooligosyltrehalose trehalohydrolase (maltotetraosyltrehalose) | H2O + Maltotetraosyltrehalose => Maltotetraose + Trehalose | cytosol | - | WP_008870200.1 | -
Maltooligosyltrehalose synthase (maltotetraose) | Maltotetraose => Maltosyltrehalose | cytosol | - | WP_008870197.1 | -
Maltooligosyltrehalose trehalohydrolase (maltosyltrehalose) | H2O + Maltosyltrehalose => Maltose + Trehalose | cytosol | - | WP_008870200.1 | -

Subsystem: Alternate Carbon Metabolism